Tricarboxylic acid cycle in Agrobacterium bohemicum

Class: Carbohydrate metabolism. Proteins placed by automatic annotation (unreviewed entries).

Sub-pathway: succinate from succinyl-CoA (ligase route)
Step 1 of 1: succinate--CoA ligase (ADP-forming) (EC 6.2.1.5); succinate--CoA ligase (GDP-forming) (EC 6.2.1.4). Genes: sucD (ATO67_06290, A0A135P2M2)
  succinate + ATP + CoA = succinyl-CoA + ADP + phosphate [RHEA:17661]
  GTP + succinate + CoA = succinyl-CoA + GDP + phosphate [RHEA:22120]
Step 1 of 1: succinate--CoA ligase (ADP-forming) (EC 6.2.1.5); succinate--CoA ligase (GDP-forming) (EC 6.2.1.4); malate--CoA ligase (EC 6.2.1.9). Genes: sucC (ATO67_06295, A0A135P2J9)
  succinate + ATP + CoA = succinyl-CoA + ADP + phosphate [RHEA:17661]
  GTP + succinate + CoA = succinyl-CoA + GDP + phosphate [RHEA:22120]
  (S)-malate + ATP + CoA = (S)-malyl-CoA + ADP + phosphate [RHEA:26193]

Sub-pathway: fumarate from succinate (eukaryal route)
Step 1 of 1: succinate dehydrogenase (EC 1.3.5.1). Genes: ATO67_06315 (A0A135P2K8), ATO67_06320 (A0A135P2P5)
  a quinone + succinate = fumarate + a quinol [RHEA:40523]

Sub-pathway: (S)-malate from fumarate
Step 1 of 1: fumarate hydratase (EC 4.2.1.2). Genes: fumC (ATO67_01470, A0A135P5K2)
  (S)-malate = fumarate + H2O [RHEA:12460]

Sub-pathway: oxaloacetate from (S)-malate (quinone route)
Step 1 of 1: malate dehydrogenase (quinone) (EC 1.1.5.4). Genes: mqo (ATO67_16405, A0A135P9K2)
  (S)-malate + a quinone = a quinol + oxaloacetate [RHEA:46012]

Sub-pathway: isocitrate from oxaloacetate
Step 1 of 2: citrate synthase (unknown stereospecificity) (EC 2.3.3.16); citrate (Si)-synthase (EC 2.3.3.1). Genes: ATO67_10345 (A0A135P0S0), gltA (ATO67_01170, A0A135P5F4)
  oxaloacetate + acetyl-CoA + H2O = citrate + CoA + H(+) [RHEA:16845]
Step 2 of 2: aconitate hydratase (EC 4.2.1.3); 2-methylisocitrate dehydratase (EC 4.2.1.99). Genes: ATO67_06880 (A0A135P212)
  citrate = D-threo-isocitrate [RHEA:10336]
  (2S,3R)-3-hydroxybutane-1,2,3-tricarboxylate = 2-methyl-cis-aconitate + H2O [RHEA:17941]

Not placed at a step:
Other members. Genes: ATO67_10340 (A0A135P0T1), ATO67_06325 (A0A135P2K9)
